Organism: Marchantia polymorpha
Source: MapMan bin assignment (MapMan store resource 538)

Genes assigned to this bin (2):
- mapoly0005s0045
- mapoly0018s0032

MapMan bin: Chromatin organisation > DNA methylation > ROS1-mediated DNA demethylation > methylcytosine-specific DNA glycosylase (ROS1)
Identifier: 12.5.3.1
Parent bin: Chromatin organisation > DNA methylation > ROS1-mediated DNA demethylation
